L-methionine biosynthesis via de novo pathway in Allorhizobium borbori

Class: Amino-acid biosynthesis. Proteins placed by automatic annotation (unreviewed entries).

Sub-pathway: L-homocysteine from O-succinyl-L-homoserine
Step 1 of 1. Genes: metZ (GGQ66_000046, A0A7W6JXT3)
  O-succinyl-L-homoserine + hydrogen sulfide = L-homocysteine + succinate [RHEA:27826]

Sub-pathway: L-homoserine from L-aspartate
Step 1 of 3: aspartate kinase (EC 2.7.2.4). Genes: GGQ66_004238 (A0A7W6P472)
  L-aspartate + ATP = 4-phospho-L-aspartate + ADP [RHEA:23776]
Step 2 of 3: aspartate-semialdehyde dehydrogenase (EC 1.2.1.11). Genes: asd (GGQ66_002699, A0A7W6K2R2)
  L-aspartate 4-semialdehyde + phosphate + NADP(+) = 4-phospho-L-aspartate + NADPH + H(+) [RHEA:24284]

Sub-pathway: L-methionine from L-homocysteine (MetH route)
Step 1 of 1: methionine synthase (EC 2.1.1.13). Genes: GGQ66_003676 (A0A7W6K4J7)
  (6S)-5-methyl-5,6,7,8-tetrahydrofolate + L-homocysteine = (6S)-5,6,7,8-tetrahydrofolate + L-methionine [RHEA:11172]

Sub-pathway: O-acetyl-L-homoserine from L-homoserine
Step 1 of 1: homoserine O-acetyltransferase (EC 2.3.1.31). Genes: metAA (GGQ66_002597, A0A7W6P167)
  L-homoserine + acetyl-CoA = O-acetyl-L-homoserine + CoA [RHEA:13701]

Not placed at a step:
Other members. Genes: GGQ66_002193 (A0A7W6K1U1)
